# Chromatin organisation > chromatin structure > DNA wrapping > histone (H2B)

Organism: Chara braunii
Source: MapMan bin assignment (PLAZA 5.0)

Genes assigned to this bin (6):
CBR_g52321, CBR_g6601, CBR_g45361, CBR_g8606, CBR_g52319, CBR_g32230

Identifier: 12.1.1.2
Parent bin: Chromatin organisation > chromatin structure > DNA wrapping
